# beta-Alanine metabolism - Sphingobacterium thalpophilum
KEGG pathway stha00410
Organism: Sphingobacterium thalpophilum (Prokaryotes > Bacteria > Bacteroidota > Sphingobacterium)
Projected from a reference pathway through KEGG orthologs, so not all of it need apply to this organism.
Class: Metabolism > Metabolism of other amino acids

Reactions
* Propenoyl-CoA <=> 3-Hydroxypropionyl-CoA. 3-Hydroxypropionyl-CoA <=> Propenoyl-CoA + H2O (R03045, EC 4.2.1.17). Catalysed by 3-hydroxyacyl-CoA dehydrogenase / enoyl-CoA hydratase / 3-hydroxybutyryl-CoA epimerase: fadB (NCTC11429_04833).
* beta-Alanine => Pantothenate. ATP + (R)-Pantoate + beta-Alanine <=> AMP + Diphosphate + Pantothenate (R02473, EC 6.3.2.1). Catalysed by pantoate--beta-alanine ligase: panC (NCTC11429_02185).
* L-Aspartate => beta-Alanine. L-Aspartate <=> beta-Alanine + CO2 (R00489, EC 4.1.1.11). Catalysed by aspartate 1-decarboxylase: panD (NCTC11429_02183).
* 3-Aminopropanal => beta-Alanine. 3-Aminopropanal + NAD+ + H2O <=> beta-Alanine + NADH + H+ (R00904, EC 1.2.1.3). Catalysed by aldehyde dehydrogenase (NAD+): NCTC11429_02841, NCTC11429_04298.
* 4-Aminobutyraldehyde => 4-Aminobutanoate. 4-Aminobutyraldehyde + NAD+ + H2O <=> 4-Aminobutanoate + NADH + H+ (R02549, EC 1.2.1.3). Catalysed by aldehyde dehydrogenase (NAD+): NCTC11429_02841, NCTC11429_04298.
